Pentose phosphate pathway in Anaerolinea thermophila UNI-1

Genome GCF_000199675.1 (Chloroflexota); 7 of 8 orthologous groups present.

- Zwf, Glucose-6-phosphate dehydrogenase (COG0364; EC 1.1.1.49): ANT_RS09320 (WP_013560262.1, 498 aa)
- Pgl, 6-phosphogluconolactonase (COG0363; EC 3.1.1.31): ANT_RS07495 (WP_013559907.1, 246 aa)
- Gnd, 6-phosphogluconate dehydrogenase (COG0362; EC 1.1.1.44): ANT_RS00715 (WP_013558575.1, 470 aa)
- Rpe, Ribulose-5-phosphate 3-epimerase (COG0036; EC 5.1.3.1): ANT_RS07625 (WP_013559932.1, 224 aa)
- RpiB, Ribose 5-phosphate isomerase B (COG0698; EC 5.3.1.6): ANT_RS03495 (WP_013559129.1, 148 aa), ANT_RS09060 (WP_013560211.1, 155 aa)
- TktA, Transketolase (COG0021; EC 2.2.1.1): ANT_RS09065 (WP_013560212.1, 670 aa)
- TalB, Transaldolase (COG0176; EC 2.2.1.2): ANT_RS09055 (WP_013560210.1, 925 aa)
Not found in this genome: RpiA (COG0120)
